7,8-dihydroneopterin triphosphate biosynthesis in Lutibacter maritimus

Class: Cofactor biosynthesis. Proteins placed by automatic annotation (unreviewed entries).

Sub-pathway: 7,8-dihydroneopterin triphosphate from GTP
Step 1 of 1: GTP cyclohydrolase I (EC 3.5.4.16). Genes: folE (SAMN04488006_0604, A0A1I6NV43), folE (SAMN04488006_0087, A0A1I6SRX6)
  GTP + H2O = 7,8-dihydroneopterin 3'-triphosphate + formate + H(+) [RHEA:17473]
